Organism: Mus musculus (translated from human by orthology)

Regulation collected from pathway and interaction resources:
- Binding partners, no direction known: Krtap4-2 [HPRD, SPIKE; PMID 16189514, 16713569]; Krtap4-24 [HPRD, SPIKE; PMID 16189514, 16713569]; Krtap4-25 [HPRD, SPIKE; PMID 16189514, 16713569]; Krtap4-7 [HPRD, SPIKE; PMID 16189514, 16713569]; Plscr1 [HPRD, SPIKE; PMID 16189514, 16713569]

Target: Fbxl18
Identifier: E9PYR1